AMP biosynthesis via de novo pathway in Paraperlucidibaca baekdonensis

Class: Purine metabolism. Proteins placed by automatic annotation (unreviewed entries).

Sub-pathway: AMP from IMP
Step 1 of 2: adenylosuccinate synthase (EC 6.3.4.4). Genes: purA (DFR26_0126, A0A3E0H880)
  IMP + L-aspartate + GTP = N(6)-(1,2-dicarboxyethyl)-AMP + GDP + phosphate + 2 H(+) [RHEA:15753]
Step 2 of 2: adenylosuccinate lyase (EC 4.3.2.2). Genes: DFR26_2088 (A0A3E0H432)
  (2S)-2-[5-amino-1-(5-phospho-beta-D-ribosyl)imidazole-4-carboxamido]succinate = 5-amino-1-(5-phospho-beta-D-ribosyl)imidazole-4-carboxamide + fumarate [RHEA:23920]
  N(6)-(1,2-dicarboxyethyl)-AMP = fumarate + AMP [RHEA:16853]
